AGORA2 Kocuria palustris CD07 3: Phenylalanine metabolism
Organism: Kocuria palustris CD07 3
11 reactions and 12 genes.
Reactions are grouped by the subsystem they have in other AGORA2 strains.

1. 3-deoxy-D-arabino-heptulosonate 7-phosphate synthetase (DDPA), EC 4.1.2.15
   D-Erythrose 4-phosphate + Water + Phosphoenolpyruvate -> 2-Dehydro-3-deoxy-D-arabino-heptonate 7-phosphate + hydrogenphosphate  (cytoplasm)
   Genes: unknown gene and Kocuria_palustris_CD07_3__.RAST.CDS.2265 and unknown gene
   MetaNetX MNXR1486

2. 3-dehydroquinate synthase (DHQS), EC 4.2.3.4
   2-Dehydro-3-deoxy-D-arabino-heptonate 7-phosphate -> 3-Dehydroquinate + hydrogenphosphate  (cytoplasm)
   Genes: Kocuria_palustris_CD07_3__.RAST.CDS.401
   MetaNetX MNXR1594

3. 3-dehydroquinate dehydratase, irreversible (DHQTi), EC 4.2.1.10
   3-Dehydroquinate -> 3-Dehydroshikimate + Water  (cytoplasm)
   Genes: Kocuria_palustris_CD07_3__.RAST.CDS.1853
   MetaNetX MNXR55233

4. shikimate dehydrogenase (SHK3Dr), EC 1.1.1.25
   3-Dehydroshikimate + proton + Nicotinamide adenine dinucleotide phosphate - reduced <-> Nicotinamide adenine dinucleotide phosphate + Shikimate  (cytoplasm)
   Genes: Kocuria_palustris_CD07_3__.RAST.CDS.404 or Kocuria_palustris_CD07_3__.RAST.CDS.1854
   MetaNetX MNXR55917

5. shikimate kinase (SHKK), EC 2.7.1.71
   ATP + Shikimate -> ADP + proton + Shikimate 5-phosphate  (cytoplasm)
   Genes: Kocuria_palustris_CD07_3__.RAST.CDS.402
   MetaNetX MNXR4842

6. 3-phosphoshikimate 1-carboxyvinyltransferase (PSCVT), EC 2.5.1.19
   Phosphoenolpyruvate + Shikimate 5-phosphate <-> 5-O-(1-Carboxyvinyl)-3-phosphoshikimate + hydrogenphosphate  (cytoplasm)
   Genes: Kocuria_palustris_CD07_3__.RAST.CDS.847
   MetaNetX MNXR4464

7. chorismate synthase (CHORS), EC 4.2.3.5
   5-O-(1-Carboxyvinyl)-3-phosphoshikimate -> chorismate + hydrogenphosphate  (cytoplasm)
   Genes: Kocuria_palustris_CD07_3__.RAST.CDS.403
   MetaNetX MNXR1160

8. L-arogenate:2-oxoglutarate aminotransferase (LARGNAT), EC 2.6.1.57
   L-Arogenate + Oxaloacetate <-> L-aspartate + Prephenate  (cytoplasm)
   Genes: Kocuria_palustris_CD07_3__.RAST.CDS.141
   MetaNetX MNXR8691

9. prephenate dehydratase (PPNDH), EC 4.2.1.51
   proton + Prephenate -> Carbon dioxide + Water + keto-phenylpyruvate  (cytoplasm)
   Genes: Kocuria_palustris_CD07_3__.RAST.CDS.2184
   MetaNetX MNXR4404

10. Phenylalanine Transaminase (PHETA1), EC 2.6.1.1, 2.6.1.42, 2.6.1.5, 2.6.1.57, 2.6.1.58, 2.6.1.9
   2-Oxoglutarate + L-phenylalanine <-> L-glutamate + keto-phenylpyruvate  (cytoplasm)
   Genes: Kocuria_palustris_CD07_3__.RAST.CDS.2519 and Kocuria_palustris_CD07_3__.RAST.CDS.141
   Rhea 25155; KEGG R00694; MetaNetX MNXR102631

11. Phenylpyruvate:Oxygen Oxidoreductase (Hydroxylating, Decarboxylating) (PPOR), EC 1.13.11.27
   O2 + keto-phenylpyruvate -> 2-Hydroxyphenylacetate + Carbon dioxide  (cytoplasm)
   Genes: Kocuria_palustris_CD07_3__.RAST.CDS.1849
   Rhea 31110; KEGG R01372; MetaNetX MNXR103126